# Asthma - Loxodonta africana (African savanna elephant)
KEGG pathway lav05310
Organism: Loxodonta africana (African savanna elephant) (Eukaryotes > Animals > Mammals > Proboscidea)
Genes are placed on KEGG's reference pathway by orthology. The organism may not use every step.
Class: Human Diseases > Immune disease

[Interactions and regulation (reference wiring, genes placed by orthology)]
* Key: -> activation, -| inhibition, => induced expression, =| repressed expression, --- binding, -+- dissociation, ..> indirect effect, -/- lost interaction, ... state change.
* 100659676 [MHC2] group (100659676 [MHC2], 100662176 [MHC2], 100664409 [MHC2], 100664981 [MHC2], 100665266 [MHC2], 100665293 [MHC2], 100665550 [MHC2], 100665834 [MHC2], 100665860 [MHC2], 100666146 [MHC2], 100667002 [MHC2], 100668794 [MHC2], 100669075 [MHC2], 100671798 [MHC2], 100671834 [MHC2], 100672091 [MHC2], 100672379 [MHC2], 100672669 [MHC2], 100673529 [MHC2], 100673824 [MHC2], 100674958 [MHC2], 100675445 [MHC2], 100675728 [MHC2], 111748122 [MHC2], 111748125 [MHC2]) -> 100676739 [TRBV]/111749403 [TRBV]
* CD40LG -> CD40
* 104847364 [IGH] --- FCER1A/MS4A2/FCER1G

[Genes]
* TNF (100677125): tumor necrosis factor isoform X2 [K03156]
* CD40 (100666178): tumor necrosis factor receptor superfamily member 5 [K03160]
* CD40LG (100659000): CD40 ligand [K03161]
* 111750521: interleukin-3-like [K04736]
* IL5 (100663565): interleukin-5 [K05428]
* IL4 (100674484): interleukin-4 [K05430]
* IL9 (100666698): interleukin-9 [K05432]
* IL13 (100674770): interleukin-13 [K05435]
* IL10 (100665398): interleukin-10 isoform X2 [K05443]
* 100659676: DLA class II histocompatibility antigen, DR-1 beta chain-like [K06752]
* 100662176: HLA class II histocompatibility antigen, DP alpha 1 chain-like isoform X4 [K06752]
* 100664409: HLA class II histocompatibility antigen, DQ alpha 2 chain-like [K06752]
* 100664981: LOW QUALITY PROTEIN: HLA class II histocompatibility antigen, DR alpha chain-like [K06752]
* 100665266: LOW QUALITY PROTEIN: mamu class II histocompatibility antigen, DR alpha chain-like [K06752]
* 100665293: HLA class II histocompatibility antigen, DRB1-4 beta chain-like [K06752]
* 100665550: LOW QUALITY PROTEIN: HLA class II histocompatibility antigen, DR alpha chain-like [K06752]
* 100665834: DLA class II histocompatibility antigen, DR-1 beta chain-like [K06752]
* 100665860: DLA class II histocompatibility antigen, DR-1 beta chain-like [K06752]
* 100666146: HLA class II histocompatibility antigen, DR alpha chain-like [K06752]
* 100667002: LOW QUALITY PROTEIN: HLA class II histocompatibility antigen, DR alpha chain-like [K06752]
* 100668794: HLA class II histocompatibility antigen, DQ beta 2 chain-like isoform X2 [K06752]
* 100669075: LOW QUALITY PROTEIN: HLA class II histocompatibility antigen, DQ beta 1 chain-like [K06752]
* 100671798: LOW QUALITY PROTEIN: HLA class II histocompatibility antigen, DP alpha 1 chain [K06752]
* 100671834: HLA class II histocompatibility antigen, DP beta 1 chain-like [K06752]
* 100672091: HLA class II histocompatibility antigen, DO alpha chain isoform X1 [K06752]
* 100672379: HLA class II histocompatibility antigen, DM alpha chain [K06752]
* 100672669: HLA class II histocompatibility antigen, DM beta chain isoform X1 [K06752]
* 100673529: HLA class II histocompatibility antigen, DO beta chain [K06752]
* 100673824: HLA class II histocompatibility antigen, DQ beta 2 chain-like [K06752]
* 100674958: mamu class II histocompatibility antigen, DR alpha chain [K06752]
* 100675445: LOW QUALITY PROTEIN: HLA class II histocompatibility antigen, DR alpha chain-like [K06752]
* 100675728: DLA class II histocompatibility antigen, DR-1 beta chain-like [K06752]
* 111748122: SLA class II histocompatibility antigen, DQ haplotype C beta chain-like [K06752]
* 111748125: HLA class II histocompatibility antigen, DP beta 1 chain-like [K06752]
* 104847364: uncharacterized protein LOC104847364 [K06856]
* FCER1G (100672059): high affinity immunoglobulin epsilon receptor subunit gamma isoform X1 [K07983]
* FCER1A (100663531): high affinity immunoglobulin epsilon receptor subunit alpha [K08089]
* MS4A2 (100662047): high affinity immunoglobulin epsilon receptor subunit beta isoform X2 [K08090]
* 100676739: T-cell receptor beta chain V region [K10785]
* 111749403: T-cell receptor beta chain V region [K10785]
* PRG2 (100676377): bone marrow proteoglycan [K10786]
* EPX (100662582): eosinophil peroxidase [K10788; EC 1.11.1.7]
* 100668466: C-C motif chemokine 11 [K16597]
